# Long-term depression - Mus pahari (shrew mouse)
KEGG pathway mpah04730
Organism: Mus pahari (shrew mouse) (Eukaryotes > Animals > Mammals > Rodents)
Derived from the reference map by orthology, which does not show that the pathway is active here.
Class: Organismal Systems > Nervous system

Cerebellar long-term depression (LTD), thought to be a molecular and cellular basis for cerebellar learning, is a process involving a decrease in the synaptic strength between parallel fiber (PF) and Purkinje cells (PCs) induced by the conjunctive activation of PFs and climbing fiber (CF). Multiple signal transduction pathways have been shown to be involved in this process. Activation of PFs terminating on spines in dendritic branchlets leads to glutamate release and activation of both AMPA and mGluRs. Activation of CFs, which make multiple synaptic contacts on proximal dendrites, also via AMPA receptors, opens voltage-gated calcium channels (VGCCs) and causes a generalized influx of calcium. These cellular signals, generated from two different synaptic origins, trigger a cascade of events culminating in a phosphorylation-dependent, long-term reduction in AMPA receptor sensitivity at the PF-PC synapse. This may take place either through receptor internalization and/or through receptor desensitization.

[Interactions and regulation (reference wiring, genes placed by orthology)]
- Nos1 is linked to Gucy1a1 group (Gucy1a1, Gucy1a2, Gucy1b1, 110325783 [GUCY1B]) and Hras group (Hras, Kras, Nras, 110318967 [HRAS], 110333346 [HRAS], 110338480 [HRAS]) via Nitric oxide.
- Hras group activates Braf/Raf1/Araf.
- Braf/Raf1/Araf activates Map2k1/Map2k2.
- Map2k1/Map2k2 activates Mapk3/Mapk1.
- Mapk3/Mapk1 activates Pla2g4b group (Pla2g4b, Pla2g4f, Pla2g4d, Pla2g4e, Pla2g4a, Pla2g4c).
- Pla2g4b group is linked to Prkca/Prkcb/Prkcg via Arachidonate.
- Prkca/Prkcb/Prkcg is linked to Cacna1a via Calcium cation.
- Cacna1a is linked to Calcium cation via Prkca/Prkcb/Prkcg.
- Gucy1a1 group is linked to Prkg1/Prkg2 via 3',5'-Cyclic GMP.
- Prkg1/Prkg2 activates Ppp1r17.
- Ppp1r17 inhibits Ppp2r1b group (Ppp2r1b, Ppp2r1a, Ppp2ca, Ppp2cb).
- Ppp2r1b group inhibits Map2k1/Map2k2, Mapk3/Mapk1 and Prkca/Prkcb/Prkcg.
- Grid2 is linked to L-Glutamate (relation type not given).
- Grm1 is linked to L-Glutamate (relation type not given).
- Grm1 activates Gna12 group (Gna12, Gnao1, Gnaz, Gnai3, Gnai2, Gna13, 110314435 [GNAI], 110317699 [GNAS], 110317700 [GNAS]) and Gna11/110336980 [GNAQ].
- Gna11/110336980 [GNAQ] activates Plcb4 group (Plcb4, Plcb2, Plcb1, Plcb3).
- Plcb4 group is linked to Prkca/Prkcb/Prkcg via Diacylglycerol.
- Plcb4 group is linked to Itpr1/Itpr2/Itpr3 via D-myo-Inositol 1,4,5-trisphosphate.
- Gna12 group activates Pla2g4b group.
- Gria1/Gria2/Gria3 is linked to L-Glutamate (relation type not given).
- Gria1/Gria2/Gria3 activates Lyn.
- Lyn activates Prkca/Prkcb/Prkcg.
- Ryr1 is linked to Calcium cation and Cacna1a via Prkca/Prkcb/Prkcg.
- Crh activates Crhr1.
- Crhr1 activates Gna12 group.
- Igf1 activates Igf1r.
- Igf1r activates Gna12 group.

[Genes]
- Gna12 (110312844): guanine nucleotide-binding protein subunit alpha-12 isoform X1 [K04346]
- Nos1 (110312876): nitric oxide synthase, brain [K13240; EC 1.14.13.39]
- Prkg1 (110313055): cGMP-dependent protein kinase 1 isoform X1 [K07376; EC 2.7.11.12]
- Gria3 (110314078): glutamate receptor 3 isoform X1 [K05199]
- Araf (110314283): serine/threonine-protein kinase A-Raf [K08845; EC 2.7.11.1]
- 110314435: guanine nucleotide-binding protein G(i) subunit alpha-1 isoform X1 [K04630]
- Grid2 (110314639): glutamate receptor ionotropic, delta-2 isoform X1 [K05207]
- Raf1 (110314893): RAF proto-oncogene serine/threonine-protein kinase isoform X1 [K04366; EC 2.7.11.1]
- Kras (110316221): GTPase KRas isoform X1 [K07827]
- Braf (110316269): serine/threonine-protein kinase B-raf [K04365; EC 2.7.11.1]
- Ppp1r17 (110317094): protein phosphatase 1 regulatory subunit 17 [K08067]
- Itpr1 (110317210): inositol 1,4,5-trisphosphate receptor type 1 isoform X1 [K04958]
- Itpr2 (110317251): inositol 1,4,5-trisphosphate receptor type 2 isoform X1 [K04959]
- 110317699: guanine nucleotide-binding protein G(s) subunit alpha isoforms XLas isoform X1 [K04632]
- 110317700: neuroendocrine secretory protein 55 [K04632]
- Plcb4 (110317815): 1-phosphatidylinositol 4,5-bisphosphate phosphodiesterase beta-4 [K05858; EC 3.1.4.11]
- Pla2g4b (110317835): cytosolic phospholipase A2 beta [K16342; EC 3.1.1.4]
- Plcb2 (110318415): 1-phosphatidylinositol 4,5-bisphosphate phosphodiesterase beta-2 isoform X1 [K05858; EC 3.1.4.11]
- Pla2g4f (110318542): cytosolic phospholipase A2 zeta isoform X1 [K16342; EC 3.1.1.4]
- Pla2g4d (110318953): cytosolic phospholipase A2 delta [K16342; EC 3.1.1.4]
- 110318967: GTPase HRas-like isoform X1 [K02833]
- Pla2g4e (110319432): cytosolic phospholipase A2 epsilon [K16342; EC 3.1.1.4]
- Hras (110319567): GTPase HRas [K02833]
- Plcb1 (110319646): 1-phosphatidylinositol 4,5-bisphosphate phosphodiesterase beta-1 isoform X1 [K05858; EC 3.1.4.11]
- Gnai3 (110319821): guanine nucleotide-binding protein G(k) subunit alpha [K04630]
- Mapk3 (110320020): mitogen-activated protein kinase 3 isoform X1 [K04371; EC 2.7.11.24]
- Prkcb (110320075): protein kinase [K19662; EC 2.7.11.13]
- Gucy1b1 (110320110): guanylate cyclase soluble subunit beta-1 [K12319; EC 4.6.1.2]
- Gria2 (110320188): glutamate receptor 2 isoform X1 [K05198]
- Gucy1a1 (110320296): guanylate cyclase soluble subunit alpha-3 [K12318; EC 4.6.1.2]
- Nras (110320340): GTPase NRas [K07828]
- Crh (110321040): corticoliberin [K05256]
- Pla2g4a (110321382): cytosolic phospholipase A2 isoform X1 [K16342; EC 3.1.1.4]
- Igf1r (110324292): insulin-like growth factor 1 receptor isoform X1 [K05087; EC 2.7.10.1]
- 110325783: guanylate cyclase soluble subunit beta-2 [K12319; EC 4.6.1.2]
- Gna11 (110326239): guanine nucleotide-binding protein subunit alpha-11 [K04635]
- Gnaz (110326251): guanine nucleotide-binding protein G(z) subunit alpha [K04535]
- Map2k2 (110326321): dual specificity mitogen-activated protein kinase kinase 2 isoform X1 [K04369; EC 2.7.12.2]
- Igf1 (110326668): insulin-like growth factor I isoform X1 [K05459]
- Gnai2 (110327202): guanine nucleotide-binding protein G(i) subunit alpha-2 isoform X1 [K04630]
- Map2k1 (110327244): dual specificity mitogen-activated protein kinase kinase 1 [K04368; EC 2.7.12.2]
- Gucy1a2 (110327749): guanylate cyclase soluble subunit alpha-2 [K12318; EC 4.6.1.2]
- Ppp2r1b (110328279): serine/threonine-protein phosphatase 2A 65 kDa regulatory subunit [K03456]
- Mapk1 (110329343): mitogen-activated protein kinase 1 isoform X1 [K04371; EC 2.7.11.24]
- Prkg2 (110330505): cGMP-dependent protein kinase 2 [K19477; EC 2.7.11.12]
- Ryr1 (110330776): ryanodine receptor 1 [K04961]
- Gria1 (110331056): glutamate receptor 1 isoform X1 [K05197]
- Crhr1 (110331134): corticotropin-releasing factor receptor 1 isoform X1 [K04578]
- Ppp2ca (110331422): serine/threonine-protein phosphatase 2A catalytic subunit alpha isoform [K04382; EC 3.1.3.16]
- Gna13 (110331761): guanine nucleotide-binding protein subunit alpha-13 isoform X1 [K04639]
- Prkca (110332714): protein kinase [K02677; EC 2.7.11.13]
- 110333346: GTPase HRas-like [K02833]
- Ppp2cb (110336304): serine/threonine-protein phosphatase 2A catalytic subunit beta isoform isoform X1 [K04382; EC 3.1.3.16]
- Prkcg (110336366): protein kinase [K19663; EC 2.7.11.13]
- Plcb3 (110336671): 1-phosphatidylinositol 4,5-bisphosphate phosphodiesterase beta-3 isoform X1 [K05858; EC 3.1.4.11]
- Pla2g4c (110336949): cytosolic phospholipase A2 gamma [K16342; EC 3.1.1.4]
- 110336980: guanine nucleotide-binding protein G(q) subunit alpha [K04634]
- Cacna1a (110337404): voltage-dependent P/Q-type calcium channel subunit alpha-1A isoform X1 [K04344]
- Gnao1 (110337832): guanine nucleotide-binding protein G(o) subunit alpha isoform X1 [K04534]
- Ppp2r1a (110337932): serine/threonine-protein phosphatase 2A 65 kDa regulatory subunit [K03456]
- Grm1 (110338039): metabotropic glutamate receptor 1 isoform X1 [K04603]
- Itpr3 (110338229): inositol 1,4,5-trisphosphate receptor type 3 [K04960]
- 110338480: GTPase HRas-like [K02833]
- Lyn (110338916): tyrosine-protein kinase Lyn isoform X1 [K05854; EC 2.7.10.2]

[Compounds on the reference map, across all species]
L-Glutamate; Calcium cation; Diacylglycerol; Arachidonate; Nitric oxide; 1,2-Diacyl-sn-glycerol; 3',5'-Cyclic GMP; D-myo-Inositol 1,4,5-trisphosphate; Sodium cation

[Related pathways]
- Calcium signaling pathway; Glutamatergic synapse
